# APP
Organism: Macaca mulatta
Protein name: Amyloid-beta precursor protein (Fragment)

Receptors in cell-cell communication lists:
1. ADRA2A: listed by ConnectomeDB2025; inferred from the human pair; PMID 28646018
2. AGER: listed by ConnectomeDB2025; inferred from the human pair; PMID 8751438
3. APLP1: listed by ConnectomeDB2025; inferred from the human pair; PMID 19126676
4. APLP2: listed by ConnectomeDB2025; inferred from the human pair; PMID 19126676
5. CD74: listed by ConnectomeDB2025; inferred from the human pair; PMID 19849849, 39351084
6. CNTN3: listed by ConnectomeDB2025; inferred from the human pair; PMID 31318883, 34958801
7. CNTN4: listed by ConnectomeDB2025; inferred from the human pair; PMID 31318883, 34958801
8. CNTN5: listed by ConnectomeDB2025; inferred from the human pair; PMID 34958801
9. DCC: listed by ConnectomeDB2025; inferred from the human pair; PMID 22782894
10. FPR2 (N-formyl peptide receptor 2 (Fragment)): listed by ConnectomeDB2025; inferred from the human pair; PMID 11160457, 11316806
11. GPC1: listed by ConnectomeDB2025; inferred from the human pair; PMID 15084524
12. LRP1: listed by ConnectomeDB2025; inferred from the human pair; PMID 12212791, 7543026
13. LRP10: listed by ConnectomeDB2025; inferred from the human pair; PMID 22734645
14. LRP2: listed by ConnectomeDB2025; inferred from the human pair; PMID 20637285
15. LRP4: listed by ConnectomeDB2025; inferred from the human pair; PMID 23986861
16. LRP6: listed by ConnectomeDB2025; inferred from the human pair; PMID 30232325
17. NOTCH1: listed by ConnectomeDB2025; inferred from the human pair; PMID 16118793
18. NOTCH2: listed by ConnectomeDB2025; inferred from the human pair; PMID 16118793
19. RPSA: listed by ConnectomeDB2025; inferred from the human pair; PMID 24990253
20. TRPC6: listed by ConnectomeDB2025; inferred from the human pair; PMID 26581893